Organism: Poseidonocella sedimentorum. Proteins placed by automatic annotation (unreviewed entries).

Member: D-alanine--D-alanine ligase (EC 6.3.2.4). Genes: ddl (SAMN04515673_101117, A0A1I6CNZ9)
  2 D-alanine + ATP = D-alanyl-D-alanine + ADP + phosphate + H(+) [RHEA:11224]
Member: UDP-N-acetylmuramate dehydrogenase (EC 1.3.1.98). Genes: murB (SAMN04515673_101116, A0A1I6CNZ5)
  UDP-N-acetyl-alpha-D-muramate + NADP(+) = UDP-N-acetyl-3-O-(1-carboxyvinyl)-alpha-D-glucosamine + NADPH + H(+) [RHEA:12248]
Member: glutamate racemase (EC 5.1.1.3). Genes: murI (SAMN04515673_101252, A0A1I6CRH6)
  L-glutamate = D-glutamate [RHEA:12813]
Member: UDP-N-acetylmuramoyl-L-alanine--D-glutamate ligase (EC 6.3.2.9). Genes: murD (SAMN04515673_107126, A0A1I6E4Z2)
  UDP-N-acetyl-alpha-D-muramoyl-L-alanine + D-glutamate + ATP = UDP-N-acetyl-alpha-D-muramoyl-L-alanyl-D-glutamate + ADP + phosphate + H(+) [RHEA:16429]
Member: UDP-N-acetylglucosamine 1-carboxyvinyltransferase (EC 2.5.1.7). Genes: murA (SAMN04515673_10113, A0A1I6CMR7)
  phosphoenolpyruvate + UDP-N-acetyl-alpha-D-glucosamine = UDP-N-acetyl-3-O-(1-carboxyvinyl)-alpha-D-glucosamine + phosphate [RHEA:18681]
Member: UDP-N-acetylmuramate--L-alanine ligase (EC 6.3.2.8). Genes: murC (SAMN04515673_102461, A0A1I6D9G3)
  UDP-N-acetyl-alpha-D-muramate + L-alanine + ATP = UDP-N-acetyl-alpha-D-muramoyl-L-alanine + ADP + phosphate + H(+) [RHEA:23372]
Member: UDP-N-acetylmuramoyl-L-alanyl-D-glutamate--2,6-diaminopimelate ligase (EC 6.3.2.13). Genes: murE (SAMN04515673_107130, A0A1I6E5P0)
  UDP-N-acetyl-alpha-D-muramoyl-L-alanyl-D-glutamate + meso-2,6-diaminopimelate + ATP = UDP-N-acetyl-alpha-D-muramoyl-L-alanyl-gamma-D-glutamyl-meso-2,6-diaminopimelate + ADP + phosphate + H(+) [RHEA:23676]
Member: peptidoglycan glycosyltransferase (EC 2.4.99.28). Genes: SAMN04515673_102390 (A0A1I6D857), mrdB (SAMN04515673_10650, A0A1I6DY59), SAMN04515673_11820 (A0A1I6EQQ7), mtgA (SAMN04515673_11927, A0A1I6ER03)
  [GlcNAc-(1->4)-Mur2Ac(oyl-L-Ala-gamma-D-Glu-L-Lys-D-Ala-D-Ala)](n)-di-trans,octa-cis-undecaprenyl diphosphate + beta-D-GlcNAc-(1->4)-Mur2Ac(oyl-L-Ala-gamma-D-Glu-L-Lys-D-Ala-D-Ala)-di-trans,octa-cis-undecaprenyl diphosphate = [GlcNAc-(1->4)-Mur2Ac(oyl-L-Ala-gamma-D-Glu-L-Lys-D-Ala-D-Ala)](n+1)-di-trans,octa-cis-undecaprenyl diphosphate + di-trans,octa-cis-undecaprenyl diphosphate + H(+) [RHEA:23708]
Member: UDP-N-acetylmuramoyl-tripeptide--D-alanyl-D-alanine ligase (EC 6.3.2.10). Genes: murF (SAMN04515673_107129, A0A1I6E560)
  D-alanyl-D-alanine + UDP-N-acetyl-alpha-D-muramoyl-L-alanyl-gamma-D-glutamyl-meso-2,6-diaminopimelate + ATP = UDP-N-acetyl-alpha-D-muramoyl-L-alanyl-gamma-D-glutamyl-meso-2,6-diaminopimeloyl-D-alanyl-D-alanine + ADP + phosphate + H(+) [RHEA:28374]
Member: phospho-N-acetylmuramoyl-pentapeptide-transferase (EC 2.7.8.13). Genes: mraY (SAMN04515673_107128, A0A1I6E512)
  UDP-N-acetyl-alpha-D-muramoyl-L-alanyl-gamma-D-glutamyl-meso-2,6-diaminopimeloyl-D-alanyl-D-alanine + di-trans,octa-cis-undecaprenyl phosphate = di-trans,octa-cis-undecaprenyl diphospho-N-acetyl-alpha-D-muramoyl-L-alanyl-D-glutamyl-meso-2,6-diaminopimeloyl-D-alanyl-D-alanine + UMP [RHEA:28386]
Member: undecaprenyldiphospho-muramoylpentapeptide beta-N-acetylglucosaminyltransferase (EC 2.4.1.227). Genes: murG (SAMN04515673_102462, A0A1I6D9P1)
  di-trans,octa-cis-undecaprenyl diphospho-N-acetyl-alpha-D-muramoyl-L-alanyl-D-glutamyl-meso-2,6-diaminopimeloyl-D-alanyl-D-alanine + UDP-N-acetyl-alpha-D-glucosamine = di-trans,octa-cis-undecaprenyl diphospho-[N-acetyl-alpha-D-glucosaminyl-(1->4)]-N-acetyl-alpha-D-muramoyl-L-alanyl-D-glutamyl-meso-2,6-diaminopimeloyl-D-alanyl-D-alanine + UDP + H(+) [RHEA:31227]
Other members. Genes: SAMN04515673_102143 (A0A1I6D4Q2), SAMN04515673_102141 (A0A1I6D4V9), SAMN04515673_103331 (A0A1I6DIM5), murJ (SAMN04515673_10543, A0A1I6DS80), SAMN04515673_10986 (A0A1I6EBP7), SAMN04515673_11211 (A0A1I6EH23), SAMN04515673_11920 (A0A1I6ER64)

Pathway: peptidoglycan biosynthesis (cell wall biogenesis) in Poseidonocella sedimentorum.
